One subsystem of AGORA2 Serratia marcescens UCI88, a genome-scale metabolic model of Serratia marcescens UCI88, version 2.01: 5 reactions and 4 genes.

reaction | equation | compartment | EC | gene rule | PMID
Propanoate:CoA ligase (AMP-forming) irreversible | ATP + H+ + Propionate => Propinol adenylate + Diphosphate | cytosol | - | Serratia_marcescens_UCI88__.RAST.CDS.280 | -
Propinol Adenylate:Coa Ligase (AMP-Forming) Ec:6.2.1.17 Ec:6.2.1.1 | Propinol adenylate + CoA <=> AMP + H+ + Propanoyl-CoA | cytosol | 6.2.1.17 | Serratia_marcescens_UCI88__.RAST.CDS.280 | -
ATP:(R)-Glycerate 3-Phosphotransferase Ec:2.7.1.31 | ATP + D-glycerate => 3-Phospho-D-glycerate + ADP + H+ | cytosol | 2.7.1.31 | Serratia_marcescens_UCI88__.RAST.CDS.1062 or Serratia_marcescens_UCI88__.RAST.CDS.1089 | -
Isocitrate:NADP+ Oxidoreductase (Decarboxylating) Ec:1.1.1.42 | Isocitrate + NADP+ <=> oxalatosuccinate(3-) + H+ + NADPH | cytosol | 1.1.1.42 | Serratia_marcescens_UCI88__.RAST.CDS.2060 | -
Oxalosuccinate:NADP+ Oxidoreductase (Decarboxylating) Ec:1.1.1.42 | oxalatosuccinate(3-) + H+ => 2-Oxoglutarate + CO2 | cytosol | 1.1.1.42 | Serratia_marcescens_UCI88__.RAST.CDS.2060 | -

Subsystem: Unassigned